Peroxisome - Mucilaginibacter ginsenosidivorans
KEGG pathway mgin04146
Organism: Mucilaginibacter ginsenosidivorans (Prokaryotes > Bacteria > Bacteroidota > Mucilaginibacter)
Derived from the reference map by orthology, which does not show that the pathway is active here.
Class: Cellular Processes > Transport and catabolism

Genes
FRZ54_22340: NADP-dependent isocitrate dehydrogenase [K00031; EC 1.1.1.42]
FRZ54_20630: hydroxymethylglutaryl-CoA lyase [K01640; EC 4.1.3.4]
FRZ54_15005: long-chain fatty acid--CoA ligase [K01897; EC 6.2.1.3]
FRZ54_02630: superoxide dismutase [K04564; EC 1.15.1.1]
